# Pentose phosphate pathway - Microcystis viridis
KEGG pathway mvz00030
Organism: Microcystis viridis (Prokaryotes > Bacteria > Cyanobacteriota > Microcystis)
Genes are placed on KEGG's reference pathway by orthology. The organism may not use every step.
Class: Metabolism > Carbohydrate metabolism

[Pentose phosphate pathway (Pentose phosphate cycle) (module M00004, complete in this genome)]
Step 1: beta-D-Glucose 6-phosphate => D-Glucono-1,5-lactone 6-phosphate. beta-D-Glucose 6-phosphate + NADP+ <=> D-Glucono-1,5-lactone 6-phosphate + NADPH + H+ (R02736, EC 1.1.1.363, 1.1.1.49). Catalysed by glucose-6-phosphate 1-dehydrogenase: zwf (myaer102_17900). Alternatively: beta-D-Glucose 6-phosphate + NAD+ <=> D-Glucono-1,5-lactone 6-phosphate + NADH + H+ (R10907, EC 1.1.1.363). Catalysed by glucose-6-phosphate 1-dehydrogenase: zwf.
Step 2: D-Glucono-1,5-lactone 6-phosphate => 6-Phospho-D-gluconate. D-Glucono-1,5-lactone 6-phosphate + H2O <=> 6-Phospho-D-gluconate (R02035, EC 3.1.1.31). Catalysed by 6-phosphogluconolactonase: myaer102_45420.
Step 3: 6-Phospho-D-gluconate => D-Ribulose 5-phosphate. 6-Phospho-D-gluconate + NADP+ <=> D-Ribulose 5-phosphate + CO2 + NADPH + H+ (R01528, EC 1.1.1.44). Catalysed by 6-phosphogluconate dehydrogenase: myaer102_48980. Alternatively: 6-Phospho-D-gluconate + NAD+ <=> D-Ribulose 5-phosphate + CO2 + NADH + H+ (R10221, EC 1.1.1.343). Catalysed by 6-phosphogluconate dehydrogenase: myaer102_48980.
Step 4: D-Ribulose 5-phosphate <=> D-Xylulose 5-phosphate (R01529, EC 5.1.3.1). Catalysed by ribulose-phosphate 3-epimerase: rpe (myaer102_33830).
Step 5: From the product of step 3: D-Ribulose 5-phosphate <=> D-Ribose 5-phosphate. D-Ribose 5-phosphate <=> D-Ribulose 5-phosphate (R01056, EC 5.3.1.6). Catalysed by ribose 5-phosphate isomerase A: rpiA (myaer102_37580).
Step 6: D-Ribose 5-phosphate + D-Xylulose 5-phosphate <=> Sedoheptulose 7-phosphate + D-Glyceraldehyde 3-phosphate. Sedoheptulose 7-phosphate + D-Glyceraldehyde 3-phosphate <=> D-Ribose 5-phosphate + D-Xylulose 5-phosphate (R01641, EC 2.2.1.1). Catalysed by transketolase: myaer102_45220, myaer102_45230, myaer102_48750.
Step 7: Sedoheptulose 7-phosphate + D-Glyceraldehyde 3-phosphate <=> D-Erythrose 4-phosphate + D-Fructose 6-phosphate (R08575, EC 2.2.1.2). Catalysed by transaldolase: myaer102_17720.
Step 8: D-Erythrose 4-phosphate + D-Xylulose 5-phosphate <=> D-Fructose 6-phosphate + D-Glyceraldehyde 3-phosphate. D-Fructose 6-phosphate + D-Glyceraldehyde 3-phosphate <=> D-Erythrose 4-phosphate + D-Xylulose 5-phosphate (R01067, EC 2.2.1.1). Catalysed by transketolase: myaer102_45220, myaer102_45230, myaer102_48750.
Step 9: D-Fructose 6-phosphate <=> alpha-D-Glucose 6-phosphate. alpha-D-Glucose 6-phosphate <=> D-Fructose 6-phosphate (R13199, EC 5.3.1.9). Catalysed by glucose-6-phosphate isomerase: myaer102_49960.
Step 10: alpha-D-Glucose 6-phosphate <=> beta-D-Glucose 6-phosphate (R02739, EC 5.3.1.9). Catalysed by glucose-6-phosphate isomerase: myaer102_49960.

[Formaldehyde assimilation, ribulose monophosphate pathway (module M00345, partly present)]
Step 1: D-Ribulose 5-phosphate + Formaldehyde <=> D-arabino-Hex-3-ulose 6-phosphate. Reaction R05338. No gene is listed for this step.
Step 2: D-arabino-Hex-3-ulose 6-phosphate <=> D-Fructose 6-phosphate. Reaction R05339. No gene is listed for this step.
Step 3: D-Fructose 6-phosphate => D-Fructose 1,6-bisphosphate. ATP + D-Fructose 6-phosphate <=> ADP + D-Fructose 1,6-bisphosphate (R00756, EC 2.7.1.11). Catalysed by ATP-dependent phosphofructokinase / diphosphate-dependent phosphofructokinase: myaer102_13000, myaer102_25420.
Step 4: D-Fructose 1,6-bisphosphate <=> D-Glyceraldehyde 3-phosphate. D-Fructose 1,6-bisphosphate <=> Glycerone phosphate + D-Glyceraldehyde 3-phosphate (R01068, EC 4.1.2.13). Catalysed by fructose-bisphosphate aldolase, class II: fbaA (myaer102_07750).

[Further reactions]
  D-Ribose 5-phosphate <=> 5-Phospho-alpha-D-ribose 1-diphosphate. ATP + D-Ribose 5-phosphate <=> AMP + 5-Phospho-alpha-D-ribose 1-diphosphate (R01049, EC 2.7.6.1). Catalysed by ribose-phosphate pyrophosphokinase: myaer102_00670.
  D-Xylulose 5-phosphate => D-Glyceraldehyde 3-phosphate. D-Xylulose 5-phosphate + Orthophosphate <=> Acetyl phosphate + D-Glyceraldehyde 3-phosphate + H2O (R01621, EC 4.1.2.9). Catalysed by xylulose-5-phosphate/fructose-6-phosphate phosphoketolase: myaer102_10120.
  D-Fructose 6-phosphate <=> D-Fructose 1,6-bisphosphate. Diphosphate + D-Fructose 6-phosphate <=> Orthophosphate + D-Fructose 1,6-bisphosphate (R00764, EC 2.7.1.90). Catalysed by ATP-dependent phosphofructokinase / diphosphate-dependent phosphofructokinase: myaer102_13000, myaer102_25420.
  D-Fructose 1,6-bisphosphate => D-Fructose 6-phosphate. D-Fructose 1,6-bisphosphate + H2O <=> D-Fructose 6-phosphate + Orthophosphate (R00762, EC 3.1.3.11). Catalysed by fructose-1,6-bisphosphatase I: fbp (myaer102_00900); fructose-1,6-bisphosphatase II / sedoheptulose-1,7-bisphosphatase: myaer102_05970.
  alpha-D-Glucose 6-phosphate <=> beta-D-Fructose 6-phosphate (R02740, EC 5.3.1.9). Catalysed by glucose-6-phosphate isomerase: myaer102_49960.
  alpha-D-Ribose 1-phosphate <=> D-Ribose 5-phosphate (R01057, EC 5.4.2.2). Catalysed by phosphoglucomutase: myaer102_25080.
  2-Deoxy-D-ribose 5-phosphate <=> D-Glyceraldehyde 3-phosphate. 2-Deoxy-D-ribose 5-phosphate <=> D-Glyceraldehyde 3-phosphate + Acetaldehyde (R01066, EC 4.1.2.4). Catalysed by deoxyribose-phosphate aldolase: myaer102_33380.

[Modules complete in this genome]
  Pentose phosphate pathway (Pentose phosphate cycle) (M00004)
  PRPP biosynthesis, ribose-5P => PRPP (M00005)
  Pentose phosphate pathway, oxidative phase, glucose-6P => ribulose-5P (M00006)
  Pentose phosphate pathway, non-oxidative phase, fructose-6P => ribose-5P (M00007)
